A KEGG organism pathway
Organism: Pseudomonas marginalis (Prokaryotes > Bacteria > other Gammaproteobacteria > Pseudomonas)
The steps and any description are KEGG's general ones. This genome's genes are matched to them by orthology.
Only part of this genome's gene assignments is listed here.

Reactions:
  di-trans,poly-cis-Undecaprenyl diphosphate => di-trans,poly-cis-Undecaprenyl phosphate. di-trans,poly-cis-Undecaprenyl diphosphate + H2O <=> di-trans,poly-cis-Undecaprenyl phosphate + Orthophosphate (R05627, EC 3.6.1.27). Catalysed by undecaprenyl-diphosphatase: U0037_14050.
  UDP-N-acetyl-alpha-D-glucosamine => UDP-2-acetamido-4-dehydro-2,6-dideoxyglucose. UDP-N-acetyl-alpha-D-glucosamine <=> UDP-2-acetamido-4-dehydro-2,6-dideoxyglucose + H2O (R10266, EC 4.2.1.135). Catalysed by UDP-N-acetylglucosamine 4,6-dehydratase: U0037_08330.

The pathway described above: Teichoic acid biosynthesis - Pseudomonas marginalis
KEGG pathway pmab00552
Class: Metabolism > Glycan biosynthesis and metabolism

Teichoic acids (TAs) are a class of cell surface glycopolymers found in the cell wall of Gram-positive bacteria. They are anionic polymers consisting of glycerol phosphate (GroP) or ribitol phosphate (RboP) repeat units linked by phosphodiester bonds. There are two types of teichoic acids: wall teichoic acid (WTA), which is attached to peptidoglycan by a disaccharide linkage unit, and lipoteichoic acid (LTA), which is attached to the plasma membrane by the Glc-DAG anchor. The repat units of both WTA and LTA may further be modified by glycosyl residues and/or D-alanine esters, generating structural variations.
